A KEGG organism pathway
Organism: Clinocottus analis (woolly sculpin) (Eukaryotes > Animals > Fishes > other Teleostei)
Derived from the reference map by orthology, which does not show that the pathway is active here.

[Interactions and regulation (reference wiring, genes placed by orthology)]
* rspo1 group (rspo1, rspo2, rspo3, 137785909 [RSPO3]) is linked to lgr4/lgr6/137791442 [LGR5] (relation type not given).
* rspo1 group inhibits 137803031 [RNF43] and znrf3.
* znrf3 inhibits fzd2 group (fzd2, fzd3a, fzd4, fzd5, fzd8a, fzd6, fzd1, fzd10, fzd9b, 137795882 [FZD3], 137782267 [FZD5_8], 137782771 [FZD1_7]).
* fzd2 group acts indirectly on dvl2.
* dvl2 inhibits gsk3ba.
* dvl2 binds csnk2a4 group (csnk2a4, csnk2a2b, csnk2b, 137781665 [CSNK2A], 137786194 [CSNK2A], 137781116 [CSNK2B]).
* gsk3ba binds gbp.
* gsk3ba inhibits ctnnb1/137784483 [CTNNB1] by phosphorylation.
* gbp binds dvl2.
* ctnnb1/137784483 [CTNNB1] activates tcf7 group (tcf7, tcf7l1a, tcf7l1b, tcf7l2, lef1).
* tcf7 group induces expression of myca, june/jun/137781511 [JUN], ccnd1 group (ccnd1, ccndx, ccnd2a, ccnd3, 137803969 [CCND1], 137791572 [CCND2]) and ppardb.
* 137803031 [RNF43] inhibits fzd2 group.
* dand5 inhibits wnt2 group (wnt2, wnt3a, wnt4b, wnt4, wnt5b, wnt5a, wnt6b, wnt7aa, wnt7ab, wnt7bb, wnt9a, wnt9b, wnt10a, wnt10b, wnt11, wnt16, wnt1, 137795945 [WNT2], 137791832 [WNT7]).
* wnt2 group activates fzd2 group and lrp6/lrp5.
* lrp6/lrp5 binds fzd2 group.
* notum1a/notum2/notum1b inhibits wnt2 group.
* sfrp1a group (sfrp1a, sfrp2l, sfrp2, frzb) inhibits wnt2 group and fzd2 group.
* prkacaa group (prkacaa, prkacba, prkacab, prkacbb) binds psen1.
* prkacaa group inhibits gsk3ba.
* prkacaa group phosphorylates ctnnb1/137784483 [CTNNB1].
* psen1 activates ctnnb1/137784483 [CTNNB1].
* csnk1a1 binds axin1 group (axin1, axin2, 137792927 [AXIN1], 137793007 [AXIN2]) and ctnnb1/137784483 [CTNNB1].
* axin1 group binds csnk1e/137786914 [CSNK1E], dvl2, gsk3ba, apc/apc2 and ctnnb1/137784483 [CTNNB1].
* apc/apc2 binds ctnnb1/137784483 [CTNNB1] and dvl2.
* map3k7/137798596 [MAP3K7] phosphorylates nlk1/nlk2.
* nlk1/nlk2 inhibits tcf7 group by phosphorylation.
* sirt1 inhibits ctnnb1/137784483 [CTNNB1].
* chd8 inhibits ctnnb1/137784483 [CTNNB1].
* ruvbl1 binds tcf7 group and ctnnb1/137784483 [CTNNB1].
* smad4a group (smad4a, smad10a, 137780908 [SMAD4], 137805112 [SMAD4]) activates tcf7 group.
* ep300b group (ep300b, ep300a, crebbpa, 137786873 [EP300]) binds tcf7 group.
* dkk2 inhibits lrp6/lrp5.
* sost inhibits lrp6/lrp5.
* bambia activates lrp6/lrp5 and fzd2 group by binding.
* bambia activates dvl2.
* apcdd1l/137782184 [APCDD1]/137793382 [APCDD1] inhibits wnt2 group and lrp6/lrp5.
* nkd1/nkd2b activates dvl2.
* nkd1/nkd2b inhibits dvl2.
* dvl2 acts indirectly on rac2/137789261 [RAC1]/137789963 [RAC3].
* dvl2 binds prickle2b group (prickle2b, prickle3, prickle1a, 137791804 [PRICKLE], 137801055 [PRICKLE]).
* rac2/137789261 [RAC1]/137789963 [RAC3] activates mapk8a group (mapk8a, mapk10, mapk8b, mapk9, 137799381 [JNK]).
* senp2 inhibits dvl2.
* tp53 acts indirectly on siah1.
* siah1 binds cacybp and ctnnb1/137784483 [CTNNB1].
* cacybp binds skp1.
* apc/apc2 binds skp1.
* 137793327 [FBXW1_11] ubiquitinates ctnnb1/137784483 [CTNNB1].
* 137793327 [FBXW1_11] binds skp1.
* skp1 binds 137788714 [CUL1].
* 137788714 [CUL1] binds rbx1.
* ctnnbip1 inhibits ctnnb1/137784483 [CTNNB1].
* sox17 inhibits tcf7 group.
* ctbp2l group (ctbp2l, ctbp1, 137779656 [CTBP], 137796148 [CTBP]) inhibits tcf7 group.
* tle3b group (tle3b, tle2a, tle2b, tle3a, 137799429 [GRO], 137805031 [GRO]) inhibits tcf7 group.
* ctnnd2b/ctnnd2a inhibits tcf7 group.
* 137795893 [RHOA]/137799864 [RHOA] acts indirectly on mapk8a group.
* 137795893 [RHOA]/137799864 [RHOA] dissociates from daam2/137785452 [DAAM]/137798595 [DAAM].
* 137795893 [RHOA]/137799864 [RHOA] activates rock2a/137785551 [ROCK2].
* daam2/137785452 [DAAM]/137798595 [DAAM] binds dvl2.
* wnt11 activates fzd2 group.
* fzd2 group binds gpc4, ror1/ror2 and ryk.
* invs binds dvl2.
* wnt5b/wnt5a activates fzd2 group.
* fzd2 group acts indirectly on plcb1 group (plcb1, plcb1l, plcb2, plcb3, 137785466 [PLCB]).
* plcb1 group is linked to camk2g2 group (camk2g2, camk2b2, camk2a, camk2d2, camk2b1, camk2d1, 137789278 [CAMK2]), ppp3cca group (ppp3cca, ppp3ccb, ppp3cb, ppp3ca, ppp3r1b, 137792476 [PPP3C], 137779591 [PPP3R]) and prkcab group (prkcab, prkcg, 137795281 [PRKCA], 137798932 [PRKCG]) via Calcium cation.
* ppp3cca group dephosphorylates nfatc1 group (nfatc1, nfatc2a, nfatc3a, nfatc4, 137781277 [NFATC1], 137796612 [NFATC2], 137804550 [NFATC3]).

[Genes]
* 137795945: protein Wnt-2b-A-like [K00182]
* wnt2 (137803855): protein Wnt-2 [K00182]
* wnt3a (137804964): protein Wnt-3a [K00312]
* wnt4b (137781070): wingless-type MMTV integration site family, member 4 [K00408]
* wnt4 (137796228): wingless-type MMTV integration site family, member 4 [K00408]
* wnt5b (137791396): wingless-type MMTV integration site family, member 5 [K00444]
* wnt5a (137799822): wingless-type MMTV integration site family, member 5 [K00444]
* wnt6b (137782805): wingless-type MMTV integration site family, member 6 [K00445]
* 137791832: wingless-type MMTV integration site family, member 7 [K00572]
* wnt7aa (137796366): wingless-type MMTV integration site family, member 7 [K00572]
* wnt7ab (137800149): wingless-type MMTV integration site family, member 7 [K00572]
* wnt7bb (137804002): wingless-type MMTV integration site family, member 7 [K00572]
* wnt9a (137782150): wingless-type MMTV integration site family, member 9 [K01064]
* wnt9b (137786408): wingless-type MMTV integration site family, member 9 [K01064]
* wnt10a (137782652): wingless-type MMTV integration site family, member 10 [K01357]
* wnt10b (137800602): wingless-type MMTV integration site family, member 10 [K01357]
* wnt11 (137802603): wingless-type MMTV integration site family, member 11 [K01384]
* wnt16 (137791634): wingless-type MMTV integration site family, member 16 [K01558]
* dand5 (137794967): cerberus 1 [K01645]
* apc (137784227): adenomatosis polyposis coli protein [K02085]
* apc2 (137794441): adenomatosis polyposis coli protein [K02085]
* 137784483: catenin beta 1 [K02105]
* ctnnb1 (137799526): catenin beta 1 [K02105]
* axin1 (137786702): axin 1 [K02157]
* 137792927: axin 1 [K02157]
* dkk2 (137793095): dickkopf-related protein 2 [K02165]
* sfrp1a (137805452): secreted frizzled-related protein 1 [K02166]
* sfrp2l (137790512): secreted frizzled-related protein 2 [K02176]
* sfrp2 (137793226): secreted frizzled-related protein 2 [K02176]
* fzd2 (137786349): frizzled 2 [K02235]
* fzd3a (137785477): frizzled 3 [K02329]
* 137795882: frizzled 3 [K02329]
* dvl2 (137792416): segment polarity protein dishevelled homolog DVL-2 [K02353]
* fzd4 (137790769): frizzled 4 [K02354]
* 137782267: frizzled 5/8 [K02375]
* fzd5 (137783091): frizzled 5/8 [K02375]
* fzd8a (137788680): frizzled 5/8 [K02375]
* fzd6 (137780853): frizzled 6 [K02376]
* fzd1 (137781380): frizzled 1/7 [K02432]
* 137782771: frizzled 1/7 [K02432]
* tcf7 (137802965): transcription factor 7 [K02620]
* prkcab (137786198): classical protein kinase C alpha type [K02677; EC 2.7.11.13]
* 137795281: classical protein kinase C alpha type [K02677; EC 2.7.11.13]
* fzd10 (137779165): frizzled 9/10 [K02842]
* fzd9b (137790785): frizzled 9/10 [K02842]
* lrp6 (137791371): low density lipoprotein receptor-related protein 5/6 [K03068]
* lrp5 (137803851): low density lipoprotein receptor-related protein 5/6 [K03068]
* gsk3ba (137782567): glycogen synthase kinase 3 beta [K03083; EC 2.7.11.26]
* skp1 (137803106): S-phase kinase-associated protein 1 [K03094]
* gbp (137781362): frequently rearranged in advanced T-cell lymphomas 2 [K03096]
* 137781665: casein kinase II subunit alpha [K03097; EC 2.7.11.1]
* 137786194: casein kinase II subunit alpha [K03097; EC 2.7.11.1]
* csnk2a4 (137796453): casein kinase II subunit alpha [K03097; EC 2.7.11.1]
* csnk2a2b (137804107): casein kinase II subunit alpha [K03097; EC 2.7.11.1]
* 137781116: casein kinase II subunit beta [K03115]
* csnk2b (137785146): casein kinase II subunit beta [K03115]
* wnt1 (137800139): wingless-type MMTV integration site family, member 1 [K03209]
* nkd1 (137779688): naked cuticle [K03213]
* nkd2b (137781529): naked cuticle [K03213]
* senp2 (137788203): sentrin-specific protease 2 (axin associating molecule) [K03345; EC 3.4.22.68]
* 137788714: cullin 1 [K03347]
* 137793327: F-box and WD-40 domain protein 1/11 [K03362]
* rbx1 (137786626): E3 ubiquitin-protein ligase RBX1 [K03868; EC 2.3.2.32]
* 137791442: leucine-rich repeat-containing G protein-coupled receptor 5 [K04308]
* lgr4 (137787767): leucine-rich repeat-containing G protein-coupled receptor 4 [K04309]
* prkacaa (137786467): protein kinase A [K04345; EC 2.7.11.11]
* prkacba (137794428): protein kinase A [K04345; EC 2.7.11.11]
* prkacab (137795203): protein kinase A [K04345; EC 2.7.11.11]
* prkacbb (137804855): protein kinase A [K04345; EC 2.7.11.11]
* ppp3cca (137779113): serine/threonine-protein phosphatase 2B catalytic subunit [K04348; EC 3.1.3.16]
* ppp3ccb (137783831): serine/threonine-protein phosphatase 2B catalytic subunit [K04348; EC 3.1.3.16]
* ppp3cb (137789374): serine/threonine-protein phosphatase 2B catalytic subunit [K04348; EC 3.1.3.16]
* 137792476: serine/threonine-protein phosphatase 2B catalytic subunit [K04348; EC 3.1.3.16]
* ppp3ca (137802476): serine/threonine-protein phosphatase 2B catalytic subunit [K04348; EC 3.1.3.16]
* myca (137788715): Myc proto-oncogene protein [K04377]
* axin2 (137786339): axin 2 [K04385]
* 137793007: axin 2 [K04385]
* 137789261: ras-related C3 botulinum toxin substrate 1-like [K04392]
* map3k7 (137785414): mitogen-activated protein kinase kinase kinase 7 [K04427; EC 2.7.11.25]
* 137798596: mitogen-activated protein kinase kinase kinase 7 [K04427; EC 2.7.11.25]
* mapk8a (137779550): mitogen-activated protein kinase 8/9/10 (c-Jun N-terminal kinase) [K04440; EC 2.7.11.24]
* mapk10 (137783590): mitogen-activated protein kinase 8/9/10 (c-Jun N-terminal kinase) [K04440; EC 2.7.11.24]
* mapk8b (137790018): mitogen-activated protein kinase 8/9/10 (c-Jun N-terminal kinase) [K04440; EC 2.7.11.24]
* mapk9 (137791290): mitogen-activated protein kinase 8/9/10 (c-Jun N-terminal kinase) [K04440; EC 2.7.11.24]
* 137799381: mitogen-activated protein kinase 8/9/10 (c-Jun N-terminal kinase) [K04440; EC 2.7.11.24]
* 137781277: nuclear factor of activated T-cells, cytoplasmic 1 [K04446]
* nfatc1 (137784626): nuclear factor of activated T-cells, cytoplasmic 1 [K04446]
* 137781511: transcription factor AP-1 [K04448]
* june (137783937): transcription factor AP-1 [K04448]
* jun (137795436): transcription factor AP-1 [K04448]
* tp53 (137791954): tumor protein p53 [K04451]
* nlk1 (137786276): nemo like kinase [K04468; EC 2.7.11.24]
* nlk2 (137790268): nemo like kinase [K04468; EC 2.7.11.24]
* tcf7l1a (137783567): transcription factor 7-like 1 [K04490]
* tcf7l1b (137805430): transcription factor 7-like 1 [K04490]
* tcf7l2 (137789858): transcription factor 7-like 2 [K04491]
* lef1 (137792960): lymphoid enhancer-binding factor 1 [K04492]
* ctnnbip1 (137801045): beta-catenin-interacting protein 1 (inhibitor of beta-catenin and Tcf-4) [K04493]
* chd8 (137802544): chromodomain helicase DNA binding protein 8 [K04494; EC 5.6.2.-]
* sox17 (137788733): transcription factor SOX17 (SOX group F) [K04495]
* 137779656: C-terminal binding protein [K04496; EC 1.1.1.428]
* ctbp2l (137789187): C-terminal binding protein [K04496; EC 1.1.1.428]
* ctbp1 (137791261): C-terminal binding protein [K04496; EC 1.1.1.428]
* 137796148: C-terminal binding protein [K04496; EC 1.1.1.428]
* tle3b (137782027): groucho [K04497]
* tle2a (137794492): groucho [K04497]
* tle2b (137794684): groucho [K04497]
* 137799429: groucho [K04497]
* tle3a (137803830): groucho [K04497]
* 137805031: groucho [K04497]
* 137786873: E1A/CREB-binding protein [K04498; EC 2.3.1.48]
* ep300b (137787260): E1A/CREB-binding protein [K04498; EC 2.3.1.48]
* ep300a (137789222): E1A/CREB-binding protein [K04498; EC 2.3.1.48]
* crebbpa (137795049): E1A/CREB-binding protein [K04498; EC 2.3.1.48]
* ruvbl1 (137796263): RuvB-like protein 1 [K04499; EC 5.6.2.4]
* 137780908: mothers against decapentaplegic homolog 4 [K04501]
* smad4a (137784142): mothers against decapentaplegic homolog 4 [K04501]
* smad10a (137784452): mothers against decapentaplegic homolog 4 [K04501]
* 137805112: mothers against decapentaplegic homolog 4 [K04501]
* ccnd1 (137803285): G1/S-specific cyclin-D1 [K04503]
* 137803969: G1/S-specific cyclin-D1 [K04503]
* ppardb (137799939): peroxisome proliferator-activated receptor delta [K04504]
* psen1 (137788182): presenilin 1 [K04505; EC 3.4.23.-]
* siah1 (137804381): E3 ubiquitin-protein ligase SIAH1 [K04506; EC 2.3.2.27]
* cacybp (137781863): calcyclin binding protein [K04507]
* 137791804: prickle [K04511]
* prickle2b (137796932): prickle [K04511]
* prickle3 (137800378): prickle [K04511]
* 137801055: prickle [K04511]
* prickle1a (137804196): prickle [K04511]
* 137785452: dishevelled associated activator of morphogenesis [K04512]
* daam2 (137787385): disheveled-associated activator of morphogenesis 2 [K04512]
* 137798595: dishevelled associated activator of morphogenesis [K04512]
* 137795893: rho-related GTP-binding protein RhoC-like [K04513]
* 137799864: rho-related GTP-binding protein RhoA-C-like [K04513]
* camk2g2 (137779596): calcium/calmodulin-dependent protein kinase (CaM kinase) II [K04515; EC 2.7.11.17]
* camk2b2 (137783663): calcium/calmodulin-dependent protein kinase (CaM kinase) II [K04515; EC 2.7.11.17]
* camk2a (137787344): calcium/calmodulin-dependent protein kinase (CaM kinase) II [K04515; EC 2.7.11.17]
* 137789278: calcium/calmodulin-dependent protein kinase (CaM kinase) II [K04515; EC 2.7.11.17]
* camk2d2 (137794815): calcium/calmodulin-dependent protein kinase (CaM kinase) II [K04515; EC 2.7.11.17]
* camk2b1 (137801446): calcium/calmodulin-dependent protein kinase (CaM kinase) II [K04515; EC 2.7.11.17]
* camk2d1 (137802084): calcium/calmodulin-dependent protein kinase (CaM kinase) II [K04515; EC 2.7.11.17]
* celsr1a (137791570): cadherin EGF LAG seven-pass G-type receptor 1 [K04600]
* celsr2 (137796388): cadherin EGF LAG seven-pass G-type receptor 2 [K04601]
* celsr3 (137800156): cadherin EGF LAG seven-pass G-type receptor 3 [K04602]
* ror1 (137793566): receptor tyrosine kinase-like orphan receptor 1 [K05122; EC 2.7.10.1]
* ror2 (137783931): receptor tyrosine kinase-like orphan receptor 2 [K05123; EC 2.7.10.1]
* ryk (137794699): RYK receptor-like tyrosine kinase [K05128; EC 2.7.10.1]
* plcb1 (137779532): phosphatidylinositol phospholipase C, beta [K05858; EC 3.1.4.11]
* plcb1l (137785465): phosphatidylinositol phospholipase C, beta [K05858; EC 3.1.4.11]
* 137785466: phosphatidylinositol phospholipase C, beta [K05858; EC 3.1.4.11]
* plcb2 (137787638): phosphatidylinositol phospholipase C, beta [K05858; EC 3.1.4.11]
* plcb3 (137792196): phosphatidylinositol phospholipase C, beta [K05858; EC 3.1.4.11]
* 137779591: serine/threonine-protein phosphatase 2B regulatory subunit [K06268]
* ppp3r1b (137798749): serine/threonine-protein phosphatase 2B regulatory subunit [K06268]
* rac2 (137802012): Ras-related C3 botulinum toxin substrate 2 [K07860]
* 137789963: Ras-related C3 botulinum toxin substrate 3 [K07861]
* gpc4 (137790075): glypican 4 [K08110]
* lgr6 (137800507): leucine-rich repeat-containing G protein-coupled receptor 6 [K08399]
* csnk1a1 (137796652): casein kinase 1, alpha [K08957; EC 2.7.11.1]
* 137786914: casein kinase 1, epsilon [K08960; EC 2.7.11.1]
* csnk1e (137789549): casein kinase 1, epsilon [K08960; EC 2.7.11.1]
* ccndx (137787158): G1/S-specific cyclin-D2 [K10151]
* 137791572: G1/S-specific cyclin-D2 [K10151]
* ccnd2a (137804124): G1/S-specific cyclin-D2 [K10151]
* ccnd3 (137795906): G1/S-specific cyclin-D3 [K10152]
* bambia (137788872): BMP and activin membrane-bound inhibitor [K10162]
* sirt1 (137779724): NAD-dependent protein deacetylase sirtuin 1 [K11411; EC 2.3.1.286]
* 137803031: E3 ubiquitin-protein ligase RNF43 [K15694; EC 2.3.2.27]
* znrf3 (137805450): E3 ubiquitin-protein ligase ZNRF3 [K16273; EC 2.3.2.27]
* sost (137789198): sclerostin [K16834]
* 137796612: nuclear factor of activated T-cells, cytoplasmic 2 [K17332]
* nfatc2a (137800247): nuclear factor of activated T-cells, cytoplasmic 2 [K17332]
* nfatc3a (137799122): nuclear factor of activated T-cells, cytoplasmic 3 [K17333]
* 137804550: nuclear factor of activated T-cells, cytoplasmic 3 [K17333]
* nfatc4 (137781197): nuclear factor of activated T-cells, cytoplasmic 4 [K17334]
* 137785551: Rho-associated protein kinase 2 [K17388; EC 2.7.11.39]
* rock2a (137788209): Rho-associated protein kinase 2 [K17388; EC 2.7.11.39]
* rspo1 (137781397): R-spondin 1 [K19471]
* invs (137780945): inversin [K19626]
* prkcg (137780751): classical protein kinase C gamma type [K19663; EC 2.7.11.13]
* 137798932: classical protein kinase C gamma type [K19663; EC 2.7.11.13]
* notum1a (137786907): O-palmitoleoyl-L-serine hydrolase [K19882; EC 3.1.1.98]
* notum2 (137793219): O-palmitoleoyl-L-serine hydrolase [K19882; EC 3.1.1.98]
* notum1b (137795171): O-palmitoleoyl-L-serine hydrolase [K19882; EC 3.1.1.98]
* ankrd6b (137786011): ankyrin repeat domain-containing protein 6 [K21435]
* ankrd6a (137798593): ankyrin repeat domain-containing protein 6 [K21435]
* ccn4a (137784459): CCN family member 4 [K22471]
* rspo2 (137781514): R-spondin 2 [K23097]
* 137785909: R-spondin 3 [K23098]
* rspo3 (137799538): R-spondin 3 [K23098]
* cby1 (137789803): protein chibby 1 [K23402]
* ctnnd2b (137782361): catenin delta-2 [K23491]
* ctnnd2a (137788637): catenin delta-2 [K23491]
* 137781991: mothers against decapentaplegic homolog 3 [K23605]
* smad3b (137803728): mothers against decapentaplegic homolog 3 [K23605]
* frzb (137783300): secreted frizzled-related protein 3 [K25481]
* ccdc88c (137803294): protein Daple [K25811]
* 137782184: protein APCDD1 [K25812]
* 137793382: protein APCDD1 [K25812]
* apcdd1l (137796787): protein APCDD1 [K25812]

The pathway described above: Wnt signaling pathway - Clinocottus analis (woolly sculpin)
KEGG pathway cana04310
Class: Environmental Information Processing > Signal transduction
